Organism: Sphingobium lactosutens DS20. Proteins placed by automatic annotation (unreviewed entries).

Other members. Genes: RLDS_08470 (T0HVK0)

Pathway: methylamine degradation (one-carbon metabolism) in Sphingobium lactosutens DS20.
